Organism: Mus spicilegus. Proteins placed by automatic annotation (unreviewed entries).

Sub-pathway: zymosterol from lanosterol
Step 5 of 6: 3beta-hydroxysteroid 3-dehydrogenase (EC 1.1.1.270); 3beta-(or 20alpha)-hydroxysteroid dehydrogenase (EC 1.1.1.210); 17beta-estradiol 17-dehydrogenase (EC 1.1.1.62). Genes: ENSMSIG00000012507.1 (A0A8C6H292)
  a 3beta-hydroxysteroid + NADP(+) = a 3-oxosteroid + NADPH + H(+) [RHEA:34787]
  3-dehydro-4alpha-methylzymosterol + NADPH + H(+) = 4alpha-methylzymosterol + NADP(+) [RHEA:36379]
  4alpha-methyl-5alpha-cholest-7-en-3beta-ol + NADP(+) = 4alpha-methyl-5alpha-cholest-7-en-3-one + NADPH + H(+) [RHEA:18409]
  5alpha-androstane-3beta,17beta-diol + NADP(+) = 17beta-hydroxy-5alpha-androstan-3-one + NADPH + H(+) [RHEA:16297]
  5alpha-cholest-8-en-3-one + NADPH + H(+) = 5alpha-cholest-8-en-3beta-ol + NADP(+) [RHEA:46852]
  17beta-estradiol + NADP(+) = estrone + NADPH + H(+) [RHEA:24616]
  zymosterone + NADPH + H(+) = zymosterol + NADP(+) [RHEA:33459]
  4alpha-methyl-5alpha-cholest-8-en-3-one + NADPH + H(+) = 4alpha-methyl-5alpha-cholest-8-en-3beta-ol + NADP(+) [RHEA:46832]
  5alpha-androstane-3alpha,17beta-diol + NADP(+) = 17beta-hydroxy-5alpha-androstan-3-one + NADPH + H(+) [RHEA:42116]

Pathway: zymosterol biosynthesis (steroid biosynthesis) in Mus spicilegus.
